A KEGG organism pathway
Organism: Temnothorax longispinosus (Eukaryotes > Animals > Insects > Hymenoptera)
The steps and any description are KEGG's general ones. This genome's genes are matched to them by orthology.
Only part of this genome's gene assignments is listed here.

[Genes]
- Srp14 (139822265): signal recognition particle subunit SRP14 [K03104]
- Srp19 (139825348): signal recognition particle subunit SRP19 [K03105]
- Srp54k (139812048): signal recognition particle subunit SRP54 [K03106; EC 3.6.5.4]
- Srp68 (139815433): signal recognition particle subunit SRP68 [K03107]
- Srp72 (139808408): signal recognition particle subunit SRP72 [K03108]
- Srp9 (139808683): signal recognition particle subunit SRP9 [K03109]
- Oxa1l (139821590): YidC/Oxa1 family membrane protein insertase [K03217]
- 139819226: protein transport protein SEC61 subunit gamma and related proteins [K07342]
- Sec61beta (139819533): protein transport protein SEC61 subunit beta [K09481]
- Hsc70-3 (139810789): endoplasmic reticulum chaperone BiP [K09490; EC 5.6.1.10]
- Sec63 (139823410): translocation protein SEC63 [K09540]
- 139817671: mitochondrial inner membrane protease subunit 1 [K09647; EC 3.4.21.-]
- 139823229: mitochondrial inner membrane protease subunit 2 [K09648; EC 3.4.21.-]
- Sec61alpha (139816561): protein transport protein SEC61 subunit alpha [K10956]
- Srprbeta (139813954): signal recognition particle receptor subunit beta [K12272]
- Trp1 (139815500): translocation protein SEC62 [K12275]
- Spase12 (139811612): signal peptidase complex subunit 1 [K12946; EC 3.4.-.-]
- Spase22-23 (139814103): signal peptidase complex subunit 3 [K12948; EC 3.4.-.-]
- Twr (139813008): signal peptidase I [K13280; EC 3.4.21.89]
- Srpralpha (139817187): signal recognition particle receptor subunit alpha [K13431]
- 139808187: small glutamine-rich tetratricopeptide repeat-containing protein alpha [K16365]
- 139823463: Golgi to ER traffic protein 4 [K23387]
- 139816654: ubiquitin-like protein 4 [K23388]
- 139819804: large proline-rich protein BAG6 [K23390]
- 139822383: SRP-independent targeting protein 2 [K27164]

Name of this pathway: Protein export - Temnothorax longispinosus
KEGG pathway tln03060
Class: Genetic Information Processing > Folding, sorting and degradation
